MapMan bin: Amino acid metabolism > biosynthesis > aspartate family > aspartate-derived amino acids
Species: Digitaria exilis
Database: MapMan bin assignment (PLAZA 5.0)
Identifier: 4.1.2.2
Parent bin: Amino acid metabolism > biosynthesis > aspartate family
Child terms with annotated genes: Amino acid metabolism > biosynthesis > aspartate family > aspartate-derived amino acids > aspartate kinase (6); Amino acid metabolism > biosynthesis > aspartate family > aspartate-derived amino acids > aspartate-semialdehyde dehydrogenase (2); Amino acid metabolism > biosynthesis > aspartate family > aspartate-derived amino acids > lysine (14); Amino acid metabolism > biosynthesis > aspartate family > aspartate-derived amino acids > bifunctional homoserine dehydrogenase and aspartate kinase (6); Amino acid metabolism > biosynthesis > aspartate family > aspartate-derived amino acids > homoserine kinase (2); Amino acid metabolism > biosynthesis > aspartate family > aspartate-derived amino acids > methionine (48); Amino acid metabolism > biosynthesis > aspartate family > aspartate-derived amino acids > isoleucine (25)

Amino acid metabolism > biosynthesis > aspartate family > aspartate-derived amino acids > aspartate kinase (6):
- Dexi5B01G0037380
- Dexi2A01G0010190
- Dexi9A01G0001080
- Dexi5A01G0037480
- Dexi2B01G0009540
- Dexi9B01G0000980

Amino acid metabolism > biosynthesis > aspartate family > aspartate-derived amino acids > aspartate-semialdehyde dehydrogenase (2):
Dexi9A01G0007820, Dexi9B01G0007470

Amino acid metabolism > biosynthesis > aspartate family > aspartate-derived amino acids > lysine (14):
- Dexi1A01G0013350
- Dexi3A01G0022230
- Dexi3A01G0032760
- Dexi3A01G0034210
- Dexi3B01G0022940
- Dexi3B01G0034270
- Dexi3B01G0035930
- Dexi4B01G0019180
- Dexi7A01G0016260
- Dexi7B01G0016890
- Dexi9A01G0021160
- Dexi9B01G0020680
- DexiUA01G0022870
- DexiUA01G0022880

Amino acid metabolism > biosynthesis > aspartate family > aspartate-derived amino acids > bifunctional homoserine dehydrogenase and aspartate kinase (6):
Dexi2A01G0014240, Dexi2B01G0013220, Dexi6A01G0011390, Dexi6B01G0009460, Dexi6B01G0009470, DexiUA01G0023940

Amino acid metabolism > biosynthesis > aspartate family > aspartate-derived amino acids > homoserine kinase (2):
- Dexi1A01G0032350
- Dexi1B01G0031520

Amino acid metabolism > biosynthesis > aspartate family > aspartate-derived amino acids > methionine (48):
Dexi2A01G0004800, Dexi3A01G0007960, Dexi3A01G0034830, Dexi3B01G0007930, Dexi3B01G0036600, Dexi4A01G0000670, Dexi4A01G0017690, Dexi4B01G0000770, Dexi4B01G0017340, Dexi5A01G0004280, Dexi5A01G0010520, Dexi5A01G0028590, Dexi5B01G0004340, Dexi5B01G0010800, Dexi5B01G0028820, Dexi5B01G0028830, Dexi6B01G0005270, Dexi7A01G0003090, Dexi7A01G0022440, Dexi7B01G0003900, Dexi7B01G0023170, Dexi8A01G0008680, Dexi8A01G0010030, Dexi8A01G0010040, Dexi8A01G0013270,
Dexi8B01G0007590, Dexi8B01G0008980, Dexi8B01G0008990, Dexi9A01G0022950, Dexi9A01G0022960, Dexi9A01G0024650, Dexi9A01G0024660, Dexi9A01G0024670, Dexi9A01G0034280, Dexi9A01G0042780, Dexi9A01G0046350, Dexi9B01G0022420, Dexi9B01G0022430, Dexi9B01G0023460, Dexi9B01G0023470, Dexi9B01G0023480, Dexi9B01G0033040, Dexi9B01G0041890, Dexi9B01G0045740, DexiUA01G0000430, DexiUA01G0013620, DexiUA01G0022890, DexiUA01G0024400

Amino acid metabolism > biosynthesis > aspartate family > aspartate-derived amino acids > isoleucine (25):
Dexi1A01G0014940, Dexi1A01G0020010, Dexi1B01G0018730, Dexi2B01G0026810, Dexi3A01G0015900, Dexi3B01G0016220, Dexi5A01G0021980, Dexi5B01G0022080, Dexi6A01G0008120, Dexi6A01G0021370, Dexi6B01G0006900, Dexi6B01G0020350, Dexi7A01G0015290, Dexi7B01G0016070, Dexi8A01G0007060, Dexi8B01G0005990, Dexi9A01G0018270, Dexi9A01G0029560, Dexi9A01G0042220, Dexi9A01G0049620, Dexi9B01G0028440, Dexi9B01G0041350, Dexi9B01G0049150, DexiUA01G0006520, DexiUA01G0021540
